Polypeptide chain elongation in Thermotoga petrophila RKU-10

Class: Protein biosynthesis. Proteins placed by automatic annotation (unreviewed entries).

Other members. Genes: efp (Tnap_1051, D2C852)
